Organism: Maritalea myrionectae HL2708#5, genome GCF_003433515.1 (Alphaproteobacteria); 7 of 16 orthologous groups of one pathway present.

- RpoA, DNA-directed RNA polymerase, alpha subunit/40 kD subunit (COG0202): MXMO3_RS09315 (WP_036222498.1, 338 aa)
- RpoB, DNA-directed RNA polymerase, beta subunit/140 kD subunit (COG0085): MXMO3_RS09155 (WP_117395700.1, 1384 aa)
- RpoC, DNA-directed RNA polymerase, beta' subunit/160 kD subunit (COG0086): MXMO3_RS09160 (WP_117395701.1, 1407 aa)
- RpoD, DNA-directed RNA polymerase, sigma subunit (sigma70/sigma32) (COG0568): MXMO3_RS04220 (WP_027834935.1, 290 aa), MXMO3_RS06660 (WP_117395356.1, 661 aa)
- RpoE, DNA-directed RNA polymerase specialized sigma subunit, sigma24 family (COG1595): MXMO3_RS01385 (WP_051213956.1, 188 aa), MXMO3_RS04430 (WP_117395071.1, 269 aa), MXMO3_RS05265 (WP_117395188.1, 293 aa), MXMO3_RS05560 (WP_117395220.1, 268 aa), MXMO3_RS05570 (WP_027834695.1, 187 aa), MXMO3_RS05820 (WP_051213558.1, 199 aa)
- RpoN, DNA-directed RNA polymerase specialized sigma subunit, sigma54 homolog (COG1508): MXMO3_RS16760 (WP_117396888.1, 499 aa)
- RpoZ, DNA-directed RNA polymerase, subunit K/omega (COG1758): MXMO3_RS11405 (WP_027835489.1, 124 aa)
Not found in this genome: RpoE (COG3343), RpoEps (COG5503), RpoF (COG1460), FliA (COG1191), RPB5 (COG2012), RPB7 (COG1095), RPB9 (COG1594), RPB11 (COG1761), RPC10 (COG1996)

Pathway or system: RNA polymerase.
